One subsystem of EMBL GEMs Spirosoma endophyticum DSM 26130, a genome-scale metabolic model of Spirosoma endophyticum DSM 26130: 3 reactions and 2 genes.
The model file names no subsystems; reactions are grouped by the subsystem or pathway that their identifiers have in BiGG, VMH, KEGG or MetaCyc, so a group may be only a fragment of its pathway.

1. Glycine C acetyltransferase  irreversible, EC 2.3.1.37
   L-2-Amino-3-oxobutanoate + CoA → Acetyl-CoA + Glycine  (cytosol)
   Genes: WP_093827429.1

2. L-allo-Threonine Aldolase, EC 4.1.2.5
   L-Allo-threonine → Acetaldehyde + Glycine  (cytosol)
   Genes: WP_093828024.1

3. Threonine aldolase, EC 4.1.2.5
   L-Threonine → Acetaldehyde + Glycine  (cytosol)
   Genes: WP_093828024.1

Genes: WP_093827429.1, WP_093828024.1

Subsystem: Glycine, serine, alanine, and threonine metabolism